# Coenzyme metabolism > coenzyme A biosynthesis > phosphopantothenoylcysteine decarboxylase

Organism: Cucumis sativus L.
Source: MapMan bin assignment (PLAZA 5.0)

Genes assigned to this bin (2):
- CsaV3_1G000770
- CsaV3_1G009240

Identifier: 7.4.4
Parent bin: Coenzyme metabolism > coenzyme A biosynthesis
